A KEGG organism pathway
Organism: Sphingomonas melonis (Prokaryotes > Bacteria > Alphaproteobacteria > Sphingomonas)
Derived from the reference map by orthology, which does not show that the pathway is active here.

Reactions:
- Dolichyl phosphate D-mannose + [Protein]-L-serine <=> Dolichyl phosphate + G13027 (R07620, EC 2.4.1.109). Catalysed by dolichyl-phosphate-mannose-protein mannosyltransferase: BJP26_05780.

Name of this pathway: Other types of O-glycan biosynthesis - Sphingomonas melonis
KEGG pathway smy00514
Class: Metabolism > Glycan biosynthesis and metabolism

O-linked glycosylation is the attachment of monosaccharides to the hydroxyl groups of amino acids, mostly serine and threonine, and is found in eukaryotes, archaea and bacteria. O-glycans exhibit diverse types of modifications where the innermost monosaccharide is N-acetylgalactosamine (map00512), mannose in mammals (map00515), and others (this map) including N-acetylglucosamine, fucose, glucose, galactose, mannose in yeast and arabinose in plants.
